EMBL GEMs Sulfurospirillum arsenophilum NBRC 109478: Riboflavin metabolism
Organism: Sulfurospirillum arsenophilum NBRC 109478
3 reactions and 3 genes.
The model file names no subsystems; reactions are grouped by the subsystem or pathway that their identifiers have in BiGG, VMH, KEGG or MetaCyc, so a group may be only a fragment of its pathway.

1. ACP1 FMN (ACP1_FMN), EC 3.1.3.2
   FMN + H2O → Phosphate + Riboflavin  (cytosol)
   Genes: WP_041956134.1

2. GTP cyclohydrolase II (GTPCII)
   GTP + 3 H2O → Formate + 2 H+ + Diphosphate + 2 5 Diamino 6 hydroxy 4 5 phosphoribosylamino pyrimidine  (cytosol)
   Genes: WP_041956516.1

3. Diaminohydroxyphosphoribosylaminopyrimidine deaminase (DHPPDA)
   H+ + H2O + 2 5 Diamino 6 hydroxy 4 5 phosphoribosylamino pyrimidine → 5-Amino-6-(5'-phosphoribosylamino)uracil + Ammonium  (cytosol)
   Genes: WP_041956198.1

Genes: WP_041956134.1, WP_041956198.1, WP_041956516.1